Valine, leucine and isoleucine biosynthesis - Pulveribacter suum
KEGG pathway melm00290
Organism: Pulveribacter suum (Prokaryotes > Bacteria > Betaproteobacteria > Pulveribacter)
Projected from a reference pathway through KEGG orthologs, so not all of it need apply to this organism.
Class: Metabolism > Amino acid metabolism

## Valine/isoleucine biosynthesis, pyruvate => valine / 2-oxobutanoate => isoleucine (module M00019, complete in this genome)
1) Pyruvate => (S)-2-Acetolactate. (S)-2-Acetolactate + CO2 <=> 2 Pyruvate (R00226, EC 2.2.1.6). Catalysed by acetolactate synthase I/II/III large subunit: C7H73_07325, C7H73_13015, ilvB (C7H73_08975); acetolactate synthase I/III small subunit: C7H73_08980.
2) (S)-2-Acetolactate <=> 3-Hydroxy-3-methyl-2-oxobutanoic acid (R05071, EC 1.1.1.86). Catalysed by ketol-acid reductoisomerase: C7H73_08985.
3) 3-Hydroxy-3-methyl-2-oxobutanoic acid <=> (R)-2,3-Dihydroxy-3-methylbutanoate. (R)-2,3-Dihydroxy-3-methylbutanoate + NADP+ <=> 3-Hydroxy-3-methyl-2-oxobutanoic acid + NADPH + H+ (R04440, EC 1.1.1.86). Catalysed by ketol-acid reductoisomerase: C7H73_08985.
- Alternative to steps 2-3: (S)-2-Acetolactate => (R)-2,3-Dihydroxy-3-methylbutanoate. (R)-2,3-Dihydroxy-3-methylbutanoate + NADP+ <=> (S)-2-Acetolactate + NADPH + H+ (R04439, EC 1.1.1.86). Catalysed by ketol-acid reductoisomerase: C7H73_08985.
4) (R)-2,3-Dihydroxy-3-methylbutanoate => 3-Methyl-2-oxobutanoic acid. (R)-2,3-Dihydroxy-3-methylbutanoate <=> 3-Methyl-2-oxobutanoic acid + H2O (R04441, EC 4.2.1.9). Catalysed by dihydroxy-acid dehydratase: C7H73_06850.
5) 3-Methyl-2-oxobutanoic acid => L-Valine. L-Valine + 2-Oxoglutarate <=> 3-Methyl-2-oxobutanoic acid + L-Glutamate (R01214, EC 2.6.1.42). Catalysed by branched-chain amino acid aminotransferase: C7H73_02390.
6) New starting compound: 2-Oxobutanoate => (S)-2-Aceto-2-hydroxybutanoate. Pyruvate + 2-Oxobutanoate <=> (S)-2-Aceto-2-hydroxybutanoate + CO2 (R08648, EC 2.2.1.6). Catalysed by acetolactate synthase I/II/III large subunit: C7H73_07325, C7H73_13015, ilvB; acetolactate synthase I/III small subunit: C7H73_08980.
7) (S)-2-Aceto-2-hydroxybutanoate <=> (R)-3-Hydroxy-3-methyl-2-oxopentanoate (R05069, EC 1.1.1.86). Catalysed by ketol-acid reductoisomerase: C7H73_08985.
8) (R)-3-Hydroxy-3-methyl-2-oxopentanoate <=> (R)-2,3-Dihydroxy-3-methylpentanoate. (R)-2,3-Dihydroxy-3-methylpentanoate + NADP+ <=> (R)-3-Hydroxy-3-methyl-2-oxopentanoate + NADPH + H+ (R05068, EC 1.1.1.86). Catalysed by ketol-acid reductoisomerase: C7H73_08985.
9) (R)-2,3-Dihydroxy-3-methylpentanoate => (S)-3-Methyl-2-oxopentanoic acid. (R)-2,3-Dihydroxy-3-methylpentanoate <=> (S)-3-Methyl-2-oxopentanoic acid + H2O (R05070, EC 4.2.1.9). Catalysed by dihydroxy-acid dehydratase: C7H73_06850.
10) (S)-3-Methyl-2-oxopentanoic acid => L-Isoleucine. L-Isoleucine + 2-Oxoglutarate <=> (S)-3-Methyl-2-oxopentanoic acid + L-Glutamate (R02199, EC 2.6.1.42). Catalysed by branched-chain amino acid aminotransferase: C7H73_02390.

## Leucine biosynthesis, 2-oxoisovalerate => 2-oxoisocaproate (module M00432, complete in this genome)
1) 3-Methyl-2-oxobutanoic acid + Acetyl-CoA => alpha-Isopropylmalate. alpha-Isopropylmalate + CoA <=> Acetyl-CoA + 3-Methyl-2-oxobutanoic acid + H2O (R01213, EC 2.3.3.13). Catalysed by 2-isopropylmalate synthase: leuA (C7H73_08995), C7H73_09000.
2) alpha-Isopropylmalate <=> (2R,3S)-3-Isopropylmalate. alpha-Isopropylmalate <=> 2-Isopropylmaleate + H2O (R03968, EC 4.2.1.33). Catalysed by 3-isopropylmalate/(R)-2-methylmalate dehydratase large subunit: leuC (C7H73_06065); 3-isopropylmalate/(R)-2-methylmalate dehydratase small subunit: leuD (C7H73_06055). Then: (2R,3S)-3-Isopropylmalate <=> 2-Isopropylmaleate + H2O (R04001, EC 4.2.1.33). Catalysed by 3-isopropylmalate/(R)-2-methylmalate dehydratase large subunit: leuC; 3-isopropylmalate/(R)-2-methylmalate dehydratase small subunit: leuD.
3) (2R,3S)-3-Isopropylmalate => 4-Methyl-2-oxopentanoate. (2R,3S)-3-Isopropylmalate + NAD+ <=> (2S)-2-Isopropyl-3-oxosuccinate + NADH + H+ (R04426, EC 1.1.1.85). Catalysed by 3-isopropylmalate dehydrogenase: leuB (C7H73_06050). Then: 4-Methyl-2-oxopentanoate + CO2 <=> (2S)-2-Isopropyl-3-oxosuccinate (R01652). Non-enzymatic.

## Isoleucine biosynthesis, pyruvate => 2-oxobutanoate (module M00535, partly present)
1) Pyruvate => (R)-2-Methylmalate. Reaction R07399. No gene is listed for this step.
2) (R)-2-Methylmalate => 2-Methylmaleate. (R)-2-Methylmalate <=> 2-Methylmaleate + H2O (R03896, EC 4.2.1.35). Catalysed by 3-isopropylmalate/(R)-2-methylmalate dehydratase large subunit: leuC; 3-isopropylmalate/(R)-2-methylmalate dehydratase small subunit: leuD.
3) 2-Methylmaleate => D-erythro-3-Methylmalate. 2-Methylmaleate + H2O <=> D-erythro-3-Methylmalate (R03898, EC 4.2.1.35). Catalysed by 3-isopropylmalate/(R)-2-methylmalate dehydratase large subunit: leuC; 3-isopropylmalate/(R)-2-methylmalate dehydratase small subunit: leuD.
4) D-erythro-3-Methylmalate => 2-Oxobutanoate. 2-Oxobutanoate + CO2 + NADH + H+ <=> D-erythro-3-Methylmalate + NAD+ (R00994, EC 1.1.1.85). Catalysed by 3-isopropylmalate dehydrogenase: leuB.

## Further reactions
- L-Threonine => 2-Oxobutanoate. L-Threonine <=> 2-Oxobutanoate + Ammonia (R00996, EC 4.3.1.19). Catalysed by threonine dehydratase: C7H73_02095, ilvA (C7H73_14500), C7H73_15365.
- 3-Methyl-2-oxobutanoic acid <=> L-Valine. L-Valine + Pyruvate <=> 3-Methyl-2-oxobutanoic acid + L-Alanine (R01215, EC 2.6.1.66). Catalysed by alanine-synthesizing transaminase: C7H73_06190.
- L-Leucine <=> 4-Methyl-2-oxopentanoate. L-Leucine + 2-Oxoglutarate <=> 4-Methyl-2-oxopentanoate + L-Glutamate (R01090, EC 2.6.1.42). Catalysed by branched-chain amino acid aminotransferase: C7H73_02390.

## Modules complete in this genome
- Valine/isoleucine biosynthesis, pyruvate => valine / 2-oxobutanoate => isoleucine (M00019)
- Isoleucine biosynthesis, threonine => 2-oxobutanoate => isoleucine (M00570)
- Leucine biosynthesis, 2-oxoisovalerate => 2-oxoisocaproate (M00432)
